Protein lipoylation via endogenous pathway in Reinekea marinisedimentorum

Class: Protein modification. Proteins placed by automatic annotation (unreviewed entries).

Sub-pathway: protein N(6)-(lipoyl)lysine from octanoyl-[acyl-carrier-protein]
Step 1 of 2: lipoyl(octanoyl) transferase (EC 2.3.1.181). Genes: lipB (BCF53_105100, A0A4R3I9D3)
  octanoyl-[ACP] + L-lysyl-[protein] = N(6)-octanoyl-L-lysyl-[protein] + holo-[ACP] + H(+) [RHEA:17665]
Step 2 of 2: lipoyl synthase (EC 2.8.1.8). Genes: lipA (BCF53_10599, A0A4R3I8M1)
  [[Fe-S] cluster scaffold protein carrying a second [4Fe-4S](2+) cluster] + N(6)-octanoyl-L-lysyl-[protein] + 2 oxidized [2Fe-2S]-[ferredoxin] + 2 S-adenosyl-L-methionine + 4 H(+) = [[Fe-S] cluster scaffold protein] + N(6)-[(R)-dihydrolipoyl]-L-lysyl-[protein] + 4 Fe(3+) + 2 hydrogen sulfide + 2 5'-deoxyadenosine + 2 L-methionine + 2 reduced [2Fe-2S]-[ferredoxin] [RHEA:16585]
